EMBL GEMs Reichenbachiella agariperforans DSM 26134: Glycine and Serine Metabolism
Organism: Reichenbachiella agariperforans DSM 26134
9 reactions and 10 genes.
The model file names no subsystems; reactions are grouped by the subsystem or pathway that their identifiers have in BiGG, VMH, KEGG or MetaCyc, so a group may be only a fragment of its pathway.

reaction | equation | compartment | EC | gene rule | PMID
D-serine dehydrogenase | NADP+ + D-Serine <-> 2-Aminomalonate semialdehyde + H+ + NADPH | cytosol | - | WP_073120916.1 | -
L-serine dehydrogenase | NADP+ + L-Serine <-> 2-Aminomalonate semialdehyde + H+ + NADPH | cytosol | 1.1.1.276 | WP_073120916.1 | -
Glycine hydroxymethyltransferase, reversible | L-Serine + 5,6,7,8-Tetrahydrofolate <-> Glycine + H2O + 5,10-Methylenetetrahydrofolate | cytosol | 2.1.2.1 | WP_073122262.1 | -
Glycine C-acetyltransferase | Acetyl-CoA + Glycine <-> L-2-Amino-3-oxobutanoate + CoA | cytosol | 2.3.1.37 | WP_073121147.1 or WP_073122776.1 | -
Glycerate kinase | ATP + (R)-Glycerate -> D-Glycerate 2-phosphate + ADP + H+ | cytosol | 2.7.1.31 | - | -
Phosphoglycerate dehydrogenase | 3-Phospho-D-glycerate + NAD+ -> 3-Phosphohydroxypyruvate + H+ + NADH | cytosol | 1.1.1.95 | WP_073118370.1 or WP_073124405.1 | -
Phosphoserine transaminase | 3-Phosphohydroxypyruvate + L-Glutamate -> 2-Oxoglutarate + O-Phospho-L-serine | cytosol | 2.6.1.52 | WP_073118372.1 | -
L-serine deaminase | L-Serine -> Ammonium + Pyruvate | cytosol | 4.3.1.19 | WP_073121332.1 and WP_073124861.1 | -
L-threonine dehydrogenase | NAD+ + L-Threonine -> L-2-Amino-3-oxobutanoate + H+ + NADH | cytosol | 1.1.1.103 | WP_073124347.1 | -

Genes: WP_073120916.1, WP_073122262.1, WP_073121147.1, WP_073122776.1, WP_073118370.1, WP_073124405.1, WP_073118372.1, WP_073121332.1, WP_073124861.1, WP_073124347.1